Mannose type O-glycan biosynthesis - Streptomyces koyangensis
KEGG pathway sky00515
Organism: Streptomyces koyangensis (Prokaryotes > Bacteria > Actinomycetota > Streptomyces)
Derived from the reference map by orthology, which does not show that the pathway is active here.
Class: Metabolism > Glycan biosynthesis and metabolism

Reactions:
* Dolichyl phosphate D-mannose + [Protein]-L-serine => (Man)1 (Ser/Thr)1. Dolichyl phosphate D-mannose + [Protein]-L-serine <=> Dolichyl phosphate + G13027 (R07620, EC 2.4.1.109). Catalysed by dolichyl-phosphate-mannose-protein mannosyltransferase: D0C37_12180.
